Target: Serpinb3d
Organism: Mus musculus (translated from human by orthology)
Evidence: text mining, prediction, high-throughput screens or automatic expansion of pathway diagrams; not curated as such by hand
Identifier: Q6UKZ0

Text-mined or predicted regulation:
1. Stat1 induces transcription of Serpinb3d [GEREDB, PAZAR, DoRothEA confidence D; PMID 15677460]
2. Transcription factors without a cited paper, each regulates transcription of Serpinb3d: Batf, Bcl11a, Chd2, E2f6, Ebf1, Egr1, Ep300, Irf4, Jund, Mef2a, Mef2c, Nfkb1, Pax5, Rxra, Six5, Sp1, Spi1, Srf, Tbp, Tcf12, Usf1, Usf2, Znf143 [ENCODE-distal]